Organism: Streptomyces nymphaeiformis. Proteins placed by automatic annotation (unreviewed entries).

Sub-pathway: sirohydrochlorin from precorrin-2
Step 1 of 1: precorrin-2 dehydrogenase (EC 1.3.1.76). Genes: GGE06_006585 (A0A7W7U692)
  precorrin-2 + NAD(+) = sirohydrochlorin + NADH + 2 H(+) [RHEA:15613]

Pathway: siroheme biosynthesis (porphyrin-containing compound metabolism) in Streptomyces nymphaeiformis.
